Organism: Secale cereale
Source: MapMan bin assignment (PLAZA 5.0)

Scaffolding subunit TFB3 (2):
GWHGASIY000880, GWHGASIY043357

Cyclin subunit (3):
GWHGASIY018601, GWHGASIY018610, GWHGASIY018727

Cyclin-dependent subunit (2):
GWHGASIY003265, GWHGASIY003266

MapMan bin: DNA damage response > nucleotide excision repair (NER) > multi-functional TFIIh complex > CAK kinase module
Identifier: 14.6.3.1
Parent bin: DNA damage response > nucleotide excision repair (NER) > multi-functional TFIIh complex
Child terms with annotated genes: DNA damage response > nucleotide excision repair (NER) > multi-functional TFIIh complex > CAK kinase module > scaffolding subunit TFB3 (2); DNA damage response > nucleotide excision repair (NER) > multi-functional TFIIh complex > CAK kinase module > cyclin subunit (3); DNA damage response > nucleotide excision repair (NER) > multi-functional TFIIh complex > CAK kinase module > cyclin-dependent kinase subunit (2)
